Neuroactive ligand signaling - Hippocampus comes (tiger tail seahorse)
KEGG pathway hcq04082
Organism: Hippocampus comes (tiger tail seahorse) (Eukaryotes > Animals > Fishes > other Teleostei)
The steps and any description are KEGG's general ones. This genome's genes are matched to them by orthology.
Class: Environmental Information Processing > Signaling molecules and interaction

Neuroactive ligand signaling is a process where receptors and ligands on the cell membrane initiate intracellular signaling pathways. It plays a crucial role in the development of various brain disorders.

Interactions and regulation (reference wiring, genes placed by orthology)
Key: -> activation, -| inhibition, => induced expression, =| repressed expression, --- binding, -+- dissociation, ..> indirect effect, -/- lost interaction, ... state change.
L-Glutamate is linked to grm1/grm5a/grm5b, grm2a group (grm2a, grm3, grm6b, 109531465 [GRM2], 109507780 [GRM4], 109528741 [GRM4], 109510397 [GRM6], 109515024 [GRM7], 109513520 [GRM8], 109513521 [GRM8], 109522962 [GRM8]), grin3a group (grin3a, grin3ba, grin1b, grin2aa, grin2bb, grin2ba, grin2ca, grin2db, grin2da, 109509255 [GRIN1], 109521645 [GRIN1], 109507860 [GRIN2C], 109527985 [GRIN2D]), gria1a group (gria1a, gria2b, gria3, gria4b, gria4a, 109516917 [GRIA1], 109515834 [GRIA3]), grik1 group (grik1, grik2, grik3, grik4, grik5, 109509729 [GRIK1], 109516813 [GRIK2]) and slc1a1 group (slc1a1, slc1a3a, slc1a6, 109529103 [SLC1A3]) (relation type not given)
grm1/grm5a/grm5b -> 109520657 [GNAQ]/109527926 [GNAQ]; gnas/109529200 [GNAS]
109520657 [GNAQ]/109527926 [GNAQ] -> plcb4b
plcb4b is linked to prkcab group (prkcab, prkca, prkcg, 109511124 [PRKCB], 109514913 [PRKCB]) via Diacylglycerol
gnas/109529200 [GNAS] -> adcy2b group (adcy2b, adcy2a, adcy3a, adcy7, adcy8, adcy9a, adcy9b, 109521217 [ADCY1], 109516699 [ADCY3], 109521852 [ADCY5], 109528542 [ADCY6], 109518125 [ADCY8], 109516520 [ADCY4])
adcy2b group is linked to prkacaa group (prkacaa, prkacba, prkacab, 109521323 [PKA]) via 3',5'-Cyclic AMP
grm2a group -> gnb5a group (gnb5a, gnai3, gnai1, gnao1b, gnb1b, gnb1a, gnb2, gnb3a, gng3, gng4, gng5, gng7, gng10, gngt1, gngt2b, gng13b, gng2, gnb4, gng8, 109513847 [GNB5], 109522231 [GNAI], 109522430 [GNAI], 109526805 [GNAI], 109520003 [GNAO], 109528029 [GNB3], 109524086 [GNG5], 109527312 [GNG10], 109511197 [GNG13], 109524140 [GNG12])
gnb5a group -| adcy2a group (adcy2b, adcy2a, adcy3a, adcy7, adcy8, adcy9a, adcy9b, gabrr1, 109521217 [ADCY1], 109516699 [ADCY3], 109521852 [ADCY5], 109528542 [ADCY6], 109518125 [ADCY8], 109516520 [ADCY4], 109515887 [GABRR], 109517944 [GABRR], 109518624 [GABRR])
Calcium cation/Sodium cation is linked to grin3a group (relation type not given)
Sodium cation is linked to gria1a group (relation type not given)
L-Adrenaline/L-Noradrenaline is linked to adra1d group (adra1d, adra1aa, 109513040 [ADRA1B], 109518810 [ADRA1B], 109530086 [ADRA1A]), adrb1/adrb2a, adra2a group (adra2a, adra2b, adra2db, adra2c, 109510183 [ADRA2A], 109514276 [ADRA2C], 109520324 [ADRA2C]) and slc6a2 (relation type not given)
adra1d group -> 109517351 [GNA11] group (109517351 [GNA11], 109532023 [GNA11], 109520657 [GNAQ], 109527926 [GNAQ])
109517351 [GNA11] group -> plcb4b
adra2a group -> gnb5a group
gnb5a group -| adcy2b group
adrb1/adrb2a -> gnas/109529200 [GNAS]
L-Adrenaline/L-Noradrenaline is linked to slc18a2 (relation type not given)
Sodium cation/Calcium cation is linked to grik1 group (relation type not given)
L-Glutamate is linked to slc17a6b/109520645 [SLC17A6_7_8] (relation type not given)
Histamine is linked to hrh1, hrh2b/hrh2a and hrh3/109532423 [HRH3] (relation type not given)
hrh3/109532423 [HRH3] -> gnb5a group
hrh2b/hrh2a -> gnas/109529200 [GNAS]
hrh1 -> 109517351 [GNA11] group
Histamine is linked to slc18a2 (relation type not given)
4-Aminobutanoate is linked to gabbr1a group (gabbr1a, gabbr1b, gabbr2, 109512203 [GABBR]), gabrr1 group (gabrr1, gabra3, gabra4, gabra6a, gabra2b, gabra6b, gabra1, gabra2a, gabra5, gabrb2b, gabrb3, gabrd, gabrg2, gabrg1, gabrg3, gabrzb, gabrp, gabrb4, 109515887 [GABRR], 109517944 [GABRR], 109518624 [GABRR], 109518169 [GABRA], 109515749 [GABRB], 109518166 [GABRB], 109518168 [GABRG]) and 109529404 [SLC6A12] (relation type not given)
gabbr1a group -> gnb5a group
Glycine is linked to glra1/glrbb/glra3 and slc6a9/slc6a5 (relation type not given)
Cl- is linked to glra1/glrbb/glra3 (relation type not given)
ATP/ADP/UTP is linked to p2ry1 group (p2ry1, p2ry6, 109514479 [P2RY1], 109509581 [P2RY4], 109511972 [P2RY4], 109516607 [P2RY4]) (relation type not given)
p2ry1 group -> 109517351 [GNA11] group
Acetylcholine is linked to chrm3a group (chrm3a, chrm5a, chrm5b, 109529279 [CHRM3]), chrm2a group (chrm2a, chrm4a, 109526789 [CHRM2], 109518202 [CHRM4]) and chrna3 group (chrna3, chrna4b, chrnb2, chrnb5a, chrnb4, chrna6, 109514574 [CHRNA7], 109521081 [CHRNA7], 109524477 [CHRNA7], 109526018 [CHRNA7], 109527236 [CHRNA7], 109524198 [CHRNB2], 109524213 [CHRNB2], 109524197 [CHRNA6]) (relation type not given)
chrm2a group -> gnb5a group
chrm3a group -> 109517351 [GNA11] group
ADP/UDP-glucose is linked to p2ry13/p2ry12 (relation type not given)
p2ry13/p2ry12 -> gnb5a group
ATP is linked to p2rx2 group (p2rx2, p2rx1, p2rx3a, p2rx5, 109521671 [P2RX3], 109526227 [P2RX5]) (relation type not given)
ATP is linked to adora3a.2 group (adora3a.2, 109508429 [ADORA1], 109510346 [ADORA1], 109522680 [ADORA1]) (relation type not given)
adora3a.2 group -> gnas/109529200 [GNAS]
Adenosine is linked to adora2aa/adora2b/109523434 [ADORA2A] (relation type not given)
adora2aa/adora2b/109523434 [ADORA2A] -> gnb5a group
Sodium cation/Calcium cation is linked to p2rx2 group (relation type not given)
ache/109528831 [ACHE] is linked to chata/chatb via Choline
Sodium cation/Calcium cation is linked to chrna3 group (relation type not given)
pomca/109518110 [POMC] -> mc4r
mc4r -> gnas/109529200 [GNAS]
ATP is linked to slc17a9b/109512938 [SLC17A9] (relation type not given)
Dopamine is linked to drd1b/109515723 [DRD1], drd5a/109518598 [DRD5], drd2l group (drd2l, drd2a, drd3, drd4b, drd4) and slc6a3 (relation type not given)
drd1b/109515723 [DRD1] -> 109520657 [GNAQ]/109527926 [GNAQ]
drd2l group -> gnb5a group
gnb5a group -| 109521852 [ADCY5]
drd5a/109518598 [DRD5] -> gnal group (gnal, gnas, 109526311 [GNAL], 109529200 [GNAS])
gnal group -> 109521852 [ADCY5]
109521852 [ADCY5] is linked to prkacaa group via 3',5'-Cyclic AMP
Dopamine is linked to slc18a2 (relation type not given)
pomca/109518110 [POMC] -> oprd1b group (oprd1b, oprk1, oprl1, oprm1, 109506910 [OPRK1])
oprd1b group -> gnb5a group
pdyn -> oprd1b group
109524164 [PENK] -> oprd1b group
pnocb/109509258 [PNOC]/109513929 [PNOC] -> oprd1b group
tac1 -> tacr1a
tacr1a -> 109517351 [GNA11] group
Serotonin is linked to htr2cl1/htr2ab/htr2b, htr4 group (htr4, htr6, htr7c, 109518301 [HTR4], 109519765 [HTR4], 109509988 [HTR7]), htr1b group (htr1b, htr1aa, htr1ab, htr1d, htr1fa, htr5ab), 109515606 [HTR3] group (109515606 [HTR3], 109515968 [HTR3], 109516262 [HTR3], 109516270 [HTR3], 109518954 [HTR3], 109518955 [HTR3], 109519115 [HTR3], 109527703 [HTR3], 109532501 [HTR3]) and slc6a4b/slc6a4a (relation type not given)
htr1b group -> gnb5a group
htr4 group -> gnas/109529200 [GNAS]
htr2cl1/htr2ab/htr2b -> 109517351 [GNA11] group
tac1 -> tacr2
tacr2 -> 109517351 [GNA11] group
tacr3a/109511504 [TACR3] -> 109517351 [GNA11] group
Sodium cation is linked to 109515606 [HTR3] group (relation type not given)
Serotonin is linked to slc18a2 (relation type not given)

Genes
chata (109509950): choline O-acetyltransferase [K00623; EC 2.3.1.6]
chatb (109523969): choline O-acetyltransferase [K00623; EC 2.3.1.6]
ache (109516489): acetylcholinesterase [K01049; EC 3.1.1.7]
109528831: acetylcholinesterase [K01049; EC 3.1.1.7]
prkcab (109515231): protein kinase C alpha type [K02677; EC 2.7.11.13]
prkca (109519811): protein kinase C alpha type [K02677; EC 2.7.11.13]
chrm2a (109523706): muscarinic acetylcholine receptor M2 [K04130]
109526789: muscarinic acetylcholine receptor M2-like [K04130]
chrm3a (109510141): muscarinic acetylcholine receptor M3-like [K04131]
109529279: muscarinic acetylcholine receptor M1-like [K04131]
chrm4a (109514780): muscarinic acetylcholine receptor M4 [K04132]
109518202: muscarinic acetylcholine receptor M4-like [K04132]
chrm5a (109515984): muscarinic acetylcholine receptor M5-like [K04133]
chrm5b (109523740): muscarinic acetylcholine receptor M5 [K04133]
adra1aa (109524941): alpha-1A adrenergic receptor [K04135]
109530086: alpha-1A adrenergic receptor-like [K04135]
109513040: alpha-1A adrenergic receptor-like [K04136]
109518810: alpha-1A adrenergic receptor-like [K04136]
adra1d (109519762): alpha-1D adrenergic receptor [K04137]
109510183: alpha-2A adrenergic receptor-like [K04138]
adra2a (109519865): alpha-2A adrenergic receptor [K04138]
adra2b (109526944): alpha-2B adrenergic receptor-like [K04139]
109514276: alpha-2Db adrenergic receptor-like isoform X1 [K04140]
adra2db (109518671): alpha-2Db adrenergic receptor-like [K04140]
109520324: alpha-2 adrenergic receptor-like [K04140]
adra2c (109527378): alpha-2C adrenergic receptor-like [K04140]
adrb1 (109523917): beta-1 adrenergic receptor [K04141]
adrb2a (109524471): beta-2 adrenergic receptor-like [K04142]
drd1b (109512440): D(1)-like dopamine receptor [K04144]
109515723: D(1) dopamine receptor-like [K04144]
drd2l (109515262): D(2)-like dopamine receptor [K04145]
drd2a (109526441): D(2) dopamine receptor [K04145]
drd3 (109514061): D(3) dopamine receptor isoform X1 [K04146]
drd4b (109514277): D(4) dopamine receptor-like [K04147]
drd4 (109522924): D(4) dopamine receptor [K04147]
hrh1 (109529194): histamine H1 receptor [K04149]
hrh2b (109508946): histamine H2 receptor-like [K04150]
hrh2a (109524349): histamine H2 receptor-like [K04150]
hrh3 (109521354): histamine H3 receptor isoform X1 [K04151]
109532423: histamine H3 receptor-like [K04151]
htr1b (109507722): 5-hydroxytryptamine receptor 1E [K04153]
htr1aa (109517500): 5-hydroxytryptamine receptor 1A [K04153]
htr1ab (109523954): 5-hydroxytryptamine receptor 1A-beta-like [K04153]
htr1d (109526853): 5-hydroxytryptamine receptor 1D [K04153]
htr1fa (109531279): 5-hydroxytryptamine receptor 1F [K04153]
htr2cl1 (109516666): 5-hydroxytryptamine receptor 2C-like [K04157]
htr2ab (109517021): 5-hydroxytryptamine receptor 2A [K04157]
htr2b (109518992): 5-hydroxytryptamine receptor 2B isoform X1 [K04157]
109518301: 5-hydroxytryptamine receptor 4-like isoform X1 [K04160]
109519765: 5-hydroxytryptamine receptor 4-like [K04160]
htr4 (109524302): 5-hydroxytryptamine receptor 4 [K04160]
htr5ab (109524243): 5-hydroxytryptamine receptor 5A [K04161]
htr6 (109511822): 5-hydroxytryptamine receptor 6 [K04162]
109509988: 5-hydroxytryptamine receptor 7-like [K04163]
htr7c (109524978): 5-hydroxytryptamine receptor 7-like [K04163]
mc4r (109518715): melanocortin receptor 4-like [K04202]
oprd1b (109525614): delta-type opioid receptor [K04213]
109506910: LOW QUALITY PROTEIN: delta-type opioid receptor-like [K04214]
oprk1 (109520460): delta-type opioid receptor-like [K04214]
oprm1 (109510247): delta-type opioid receptor-like [K04215]
oprl1 (109514262): nociceptin receptor [K04216]
tacr1a (109524934): substance-P receptor [K04222]
tacr2 (109531567): substance-K receptor [K04223]
109511504: LOW QUALITY PROTEIN: neuromedin-K receptor-like [K04224]
tacr3a (109519936): neuromedin-K receptor [K04224]
adora3a.2 (109508136): adenosine receptor A3-like [K04265]
109508429: adenosine receptor A1-like [K04265]
109510346: LOW QUALITY PROTEIN: adenosine receptor A1-like [K04265]
109522680: adenosine receptor A1-like [K04265]
109523434: adenosine receptor A2a-like [K04266]
adora2aa (109525061): adenosine receptor A2a-like [K04266]
adora2b (109531117): adenosine receptor A2b [K04267]
109514479: P2Y purinoceptor 1-like [K04270]
p2ry1 (109518514): P2Y purinoceptor 1 [K04270]
109509581: P2Y purinoceptor 4-like [K04271]
109511972: P2Y purinoceptor 4-like [K04271]
109516607: P2Y purinoceptor 3-like [K04271]
p2ry6 (109525401): P2Y purinoceptor 6 [K04272]
p2ry12 (109518494): P2Y purinoceptor 12 [K04298]
109521323: cAMP-dependent protein kinase catalytic subunit beta-like isoform X1 [K04345; EC 2.7.11.11]
prkacaa (109521456): cAMP-dependent protein kinase catalytic subunit alpha isoform X1 [K04345; EC 2.7.11.11]
prkacba (109522036): cAMP-dependent protein kinase catalytic subunit beta isoform X1 [K04345; EC 2.7.11.11]
prkacab (109527435): cAMP-dependent protein kinase catalytic subunit alpha [K04345; EC 2.7.11.11]
109524140: guanine nucleotide-binding protein G(I)/G(S)/G(O) subunit gamma-12-like [K04347]
109520003: guanine nucleotide-binding protein G(o) subunit alpha isoform X1 [K04534]
gnao1b (109525966): guanine nucleotide-binding protein G(o) subunit alpha-like [K04534]
gnb1b (109507118): guanine nucleotide-binding protein G(I)/G(S)/G(T) subunit beta-1-like [K04536]
gnb1a (109511744): guanine nucleotide-binding protein G(I)/G(S)/G(T) subunit beta-1 [K04536]
gnb2 (109512444): guanine nucleotide-binding protein G(I)/G(S)/G(T) subunit beta-2 [K04537]
gnb4 (109522053): guanine nucleotide-binding protein subunit beta-4 [K04538]
gnb5a (109507521): guanine nucleotide-binding protein subunit beta-5 isoform X1 [K04539]
109513847: guanine nucleotide-binding protein subunit beta-5-like [K04539]
gng3 (109508536): guanine nucleotide-binding protein G(I)/G(S)/G(O) subunit gamma-3 [K04540]
gng4 (109516271): guanine nucleotide-binding protein G(I)/G(S)/G(O) subunit gamma-4 [K04541]
gng5 (109522051): guanine nucleotide-binding protein G(I)/G(S)/G(O) subunit gamma-5 [K04542]
109524086: guanine nucleotide-binding protein G(I)/G(S)/G(O) subunit gamma-5-like [K04542]
gng7 (109517483): guanine nucleotide-binding protein G(I)/G(S)/G(O) subunit gamma-7 [K04543]
gng8 (109517982): guanine nucleotide-binding protein G(I)/G(S)/G(O) subunit gamma-8 [K04544]
109527312: guanine nucleotide-binding protein G(I)/G(S)/G(O) subunit gamma-10-like [K04545]
gng10 (109527966): guanine nucleotide-binding protein G(I)/G(S)/G(O) subunit gamma-10 [K04545]
109511197: guanine nucleotide-binding protein G(I)/G(S)/G(O) subunit gamma-13-like [K04547]
gng13b (109530037): guanine nucleotide-binding protein G(I)/G(S)/G(O) subunit gamma-13-like [K04547]
gngt1 (109527668): guanine nucleotide-binding protein G(T) subunit gamma-T1-like [K04548]
gngt2b (109513270): guanine nucleotide-binding protein G(I)/G(S)/G(O) subunit gamma-T2-like [K04549]
grm1 (109527746): metabotropic glutamate receptor 1 isoform X1 [K04603]
grm5a (109509731): metabotropic glutamate receptor 5-like [K04604]
grm5b (109525514): metabotropic glutamate receptor 5 [K04604]
grm2a (109522411): metabotropic glutamate receptor 2-like isoform X1 [K04605]
109531465: metabotropic glutamate receptor 2-like isoform X1 [K04605]
grm3 (109526847): metabotropic glutamate receptor 3-like [K04606]
109507780: metabotropic glutamate receptor 4-like [K04607]
109528741: metabotropic glutamate receptor 4-like [K04607]
109510397: metabotropic glutamate receptor 6-like [K04608]
grm6b (109521528): metabotropic glutamate receptor 6-like [K04608]
109515024: metabotropic glutamate receptor 7-like isoform X1 [K04609]
109513520: metabotropic glutamate receptor 8-like [K04610]
109513521: metabotropic glutamate receptor 8-like [K04610]
109522962: metabotropic glutamate receptor 8-like isoform X1 [K04610]
109512203: gamma-aminobutyric acid type B receptor subunit 2-like [K04615]
gabbr1a (109521006): gamma-aminobutyric acid type B receptor subunit 1-like isoform X1 [K04615]
gabbr1b (109528035): gamma-aminobutyric acid type B receptor subunit 1 isoform X1 [K04615]
gabbr2 (109531591): gamma-aminobutyric acid type B receptor subunit 2 isoform X1 [K04615]
gnai3 (109511724): guanine nucleotide-binding protein G(i) subunit alpha-1-like [K04630]
109522231: guanine nucleotide-binding protein G(i) subunit alpha-2 isoform X1 [K04630]
109522430: guanine nucleotide-binding protein G(i) subunit alpha-2-like [K04630]
gnai1 (109523716): guanine nucleotide-binding protein G(i) subunit alpha-1 [K04630]
109526805: guanine nucleotide-binding protein G(i) subunit alpha-1 [K04630]
gnas (109517765): guanine nucleotide-binding protein G(s) subunit alpha isoform X1 [K04632]
109529200: guanine nucleotide-binding protein G(s) subunit alpha-like [K04632]
gnal (109524101): guanine nucleotide-binding protein G(olf) subunit alpha isoform X1 [K04633]
109526311: guanine nucleotide-binding protein G(olf) subunit alpha-like isoform X1 [K04633]
109520657: guanine nucleotide-binding protein G(q) subunit alpha [K04634]
109527926: guanine nucleotide-binding protein G(q) subunit alpha-like [K04634]
109517351: guanine nucleotide-binding protein G(q) subunit alpha-like isoform X1 [K04635]
109532023: guanine nucleotide-binding protein subunit alpha-11 isoform X1 [K04635]
chrna3 (109513908): neuronal acetylcholine receptor subunit alpha-3-like [K04805]
chrna4b (109511734): neuronal acetylcholine receptor subunit alpha-2-like [K04806]
109524197: neuronal acetylcholine receptor subunit alpha-3-like [K04808]
chrna6 (109527232): LOW QUALITY PROTEIN: neuronal acetylcholine receptor subunit alpha-3-like [K04808]
109514574: CHRNA7-FAM7A fusion protein-like [K04809]
109521081: neuronal acetylcholine receptor subunit alpha-7-like [K04809]
109524477: neuronal acetylcholine receptor subunit alpha-7-like [K04809]
109526018: neuronal acetylcholine receptor subunit alpha-7-like [K04809]
109527236: neuronal acetylcholine receptor subunit alpha-7-like isoform X1 [K04809]
chrnb2 (109521084): neuronal acetylcholine receptor subunit beta-2 [K04813]
109524198: neuronal acetylcholine receptor subunit beta-2-like [K04813]
109524213: neuronal acetylcholine receptor subunit beta-2-like [K04813]
chrnb5a (109527234): neuronal acetylcholine receptor subunit beta-2-like [K04813]
chrnb4 (109513907): neuronal acetylcholine receptor subunit beta-4-like isoform X1 [K04815]
109515606: 5-hydroxytryptamine receptor 3A-like [K04819]
109515968: 5-hydroxytryptamine receptor 3A-like [K04819]
109516262: 5-hydroxytryptamine receptor 3A-like [K04819]
109516270: 5-hydroxytryptamine receptor 3A-like [K04819]
109518954: 5-hydroxytryptamine receptor 3A-like [K04819]
109518955: 5-hydroxytryptamine receptor 3A-like [K04819]
109519115: 5-hydroxytryptamine receptor 3C-like [K04819]
109527703: 5-hydroxytryptamine receptor 3A-like [K04819]
109532501: 5-hydroxytryptamine receptor 3A-like [K04819]
slc6a2 (109514028): solute carrier family 6 (neurotransmitter transporter, noradrenalin) member 2 [K05035]
slc6a3 (109521906): solute carrier family 6 (neurotransmitter transporter, dopamine) member 3 [K05036]
slc6a4b (109510284): solute carrier family 6 (neurotransmitter transporter, serotonin) member 4 [K05037]
slc6a4a (109525504): solute carrier family 6 (neurotransmitter transporter, serotonin) member 4 [K05037]
slc6a9 (109515507): solute carrier family 6 (neurotransmitter transporter, glycine) member 5/9 [K05038]
slc6a5 (109519708): solute carrier family 6 (neurotransmitter transporter, glycine) member 5/9 [K05038]
109529404: sodium- and chloride-dependent GABA transporter 2-like [K05045]
gabra3 (109508634): gamma-aminobutyric acid receptor subunit alpha-3-like isoform X1 [K05175]
gabra4 (109515706): gamma-aminobutyric acid receptor subunit alpha-4 isoform X1 [K05175]
gabra6a (109515747): gamma-aminobutyric acid receptor subunit alpha-6-like isoform X1 [K05175]
gabra2b (109515942): gamma-aminobutyric acid receptor subunit alpha-2-like [K05175]
gabra6b (109517935): gamma-aminobutyric acid receptor subunit alpha-6-like [K05175]
gabra1 (109517936): gamma-aminobutyric acid receptor subunit alpha-1-like [K05175]
109518169: gamma-aminobutyric acid receptor subunit alpha-5-like [K05175]
gabra2a (109527104): gamma-aminobutyric acid receptor subunit alpha-2-like isoform X1 [K05175]
gabra5 (109532375): gamma-aminobutyric acid receptor subunit alpha-5 isoform X1 [K05175]
109515749: gamma-aminobutyric acid receptor subunit beta-2-like isoform X1 [K05181]
gabrb2b (109518006): gamma-aminobutyric acid receptor subunit beta-2 isoform X1 [K05181]
109518166: gamma-aminobutyric acid receptor subunit beta-3-like isoform X1 [K05181]
gabrb3 (109532374): gamma-aminobutyric acid receptor subunit beta-3 isoform X1 [K05181]
gabrd (109511742): gamma-aminobutyric acid receptor subunit delta [K05184]
gabrg2 (109517934): gamma-aminobutyric acid receptor subunit gamma-2 isoform X1 [K05186]
109518168: gamma-aminobutyric acid receptor subunit gamma-3-like isoform X1 [K05186]
gabrg1 (109527105): gamma-aminobutyric acid receptor subunit gamma-1 isoform X1 [K05186]
gabrg3 (109531956): gamma-aminobutyric acid receptor subunit gamma-3 [K05186]
gabrzb (109523026): gamma-aminobutyric acid receptor subunit pi-like [K05189]
gabrp (109524431): gamma-aminobutyric acid receptor subunit pi-like isoform X1 [K05189]
gabrr1 (109507756): gamma-aminobutyric acid receptor subunit rho-1 isoform X1 [K05190]
109515887: gamma-aminobutyric acid receptor subunit rho-2-like [K05190]
109517944: gamma-aminobutyric acid receptor subunit rho-3-like isoform X1 [K05190]
109518624: gamma-aminobutyric acid receptor subunit rho-3-like isoform X1 [K05190]
gabrb4 (109508609): gamma-aminobutyric acid receptor subunit beta-4-like isoform X1 [K05192]
glra1 (109516672): glycine receptor subunit alpha-1 [K05193]
glra3 (109521688): glycine receptor subunit alpha-3 isoform X1 [K05195]
glrbb (109526274): glycine receptor subunit beta isoform X1 [K05196]
109516917: glutamate receptor 1-like isoform X1 [K05197]
gria1a (109524392): glutamate receptor 1-like isoform X1 [K05197]
gria2b (109526263): glutamate receptor 2 isoform X1 [K05198]
gria3 (109512367): glutamate receptor 3 [K05199]
109515834: glutamate receptor 3-like isoform X1 [K05199]
gria4b (109515646): glutamate receptor 4 isoform X1 [K05200]
gria4a (109525389): glutamate receptor 4 [K05200]
109509729: glutamate receptor ionotropic, kainate 1-like [K05201]
grik1 (109530777): glutamate receptor ionotropic, kainate 1 isoform X1 [K05201]
109516813: glutamate receptor ionotropic, kainate 2-like isoform X1 [K05202]
grik2 (109521929): glutamate receptor ionotropic, kainate 2 isoform X1 [K05202]
grik3 (109513099): glutamate receptor ionotropic, kainate 3 [K05203]
grik4 (109529331): glutamate receptor ionotropic, kainate 4-like [K05204]
grik5 (109531638): glutamate receptor ionotropic, kainate 5 isoform X1 [K05205]
109509255: glutamate receptor ionotropic, NMDA 1-like [K05208]
109521645: glutamate receptor ionotropic, NMDA 1 isoform X1 [K05208]
grin1b (109525282): glutamate receptor ionotropic, NMDA 1-like isoform X1 [K05208]
grin2aa (109514843): glutamate receptor ionotropic, NMDA 2A [K05209]
grin2bb (109511231): glutamate receptor ionotropic, NMDA 2B-like isoform X1 [K05210]
grin2ba (109516452): glutamate receptor ionotropic, NMDA 2B [K05210]
109507860: glutamate receptor ionotropic, NMDA 2C-like [K05211]
grin2ca (109527704): glutamate receptor ionotropic, NMDA 2C-like [K05211]
grin2db (109515406): glutamate receptor ionotropic, NMDA 2D-like [K05212]
109527985: glutamate receptor ionotropic, NMDA 2D-like [K05212]
grin2da (109528048): uncharacterized protein LOC109528048 [K05212]
grin3a (109518300): glutamate receptor ionotropic, NMDA 3A-like [K05213]
grin3ba (109528199): glutamate receptor ionotropic, NMDA 3B [K05214]
p2rx1 (109531111): P2X purinoceptor 1 isoform X1 [K05215]
p2rx2 (109514090): P2X purinoceptor 2-like [K05216]
109521671: P2X purinoceptor 3-like [K05217]
p2rx3a (109524401): P2X purinoceptor 3-like [K05217]
109526227: LOW QUALITY PROTEIN: P2X purinoceptor 5-like [K05219]
p2rx5 (109531110): P2X purinoceptor 5 isoform X1 [K05219]
pomca (109509694): pro-opiomelanocortin-like [K05228]
109518110: pro-opiomelanocortin B-like [K05228]
tac1 (109507716): protachykinin-1 [K05239]
slc1a1 (109520374): solute carrier family 1 (neuronal/epithelial high affinity glutamate transporter), member 1 [K05612]
slc1a3a (109514208): excitatory amino acid transporter 1-like [K05614]
109529103: excitatory amino acid transporter 1-like [K05614]
slc1a6 (109532273): solute carrier family 1 (high affinity glutamate/aspartate transporter), member 6 [K05617]
109518598: D(1)-like dopamine receptor [K05840]
drd5a (109522152): D(1B) dopamine receptor [K05840]
plcb4b (109507221): 1-phosphatidylinositol 4,5-bisphosphate phosphodiesterase beta-4 isoform X1 [K05858; EC 3.1.4.11]
gnb3a (109515382): guanine nucleotide-binding protein G(I)/G(S)/G(T) subunit beta-3 [K07825]
109528029: guanine nucleotide-binding protein G(I)/G(S)/G(T) subunit beta-3-like [K07825]
gng2 (109517312): guanine nucleotide-binding protein G(I)/G(S)/G(O) subunit gamma-2 [K07826]
109521217: adenylate cyclase type 1-like isoform X1 [K08041; EC 4.6.1.1]
adcy2b (109508262): adenylate cyclase 2 [K08042; EC 4.6.1.1]
adcy2a (109521934): adenylate cyclase 2 [K08042; EC 4.6.1.1]
109516699: adenylate cyclase 3 [K08043; EC 4.6.1.1]
adcy3a (109521893): adenylate cyclase 3 [K08043; EC 4.6.1.1]
109516520: adenylate cyclase 4 [K08044; EC 4.6.1.1]
109521852: adenylate cyclase 5 [K08045; EC 4.6.1.1]
109528542: adenylate cyclase type 6-like isoform X1 [K08046; EC 4.6.1.1]
adcy7 (109513976): adenylate cyclase 7 [K08047; EC 4.6.1.1]
109518125: adenylate cyclase 8 [K08048; EC 4.6.1.1]
adcy8 (109518881): adenylate cyclase 8 [K08048; EC 4.6.1.1]
adcy9a (109527326): adenylate cyclase 9 [K08049; EC 4.6.1.1]
adcy9b (109532550): adenylate cyclase 9 [K08049; EC 4.6.1.1]
slc18a2 (109523233): MFS transporter, DHA1 family, solute carrier family 18 (vesicular amine transporter), member A1/2 [K08155]
p2ry13 (109518493): P2Y purinoceptor 12-like [K08388]
slc17a6b (109514453): vesicular glutamate transporter 2.1 [K12302]
109520645: vesicular glutamate transporter 1-like isoform X1 [K12302]
109512938: MFS transporter, ACS family, solute carrier family 17 (sodium-dependent inorganic phosphate cotransporter), member 9 [K12303]
slc17a9b (109515012): MFS transporter, ACS family, solute carrier family 17 (sodium-dependent inorganic phosphate cotransporter), member 9 [K12303]
109513167: high affinity choline transporter 1-like [K14387]
pdyn (109528694): proenkephalin-B [K15840]
109524164: proenkephalin-A-like [K18832]
109511124: protein kinase C beta type-like isoform X1 [K19662; EC 2.7.11.13]
109514913: protein kinase C beta type isoform X1 [K19662; EC 2.7.11.13]
prkcg (109515431): protein kinase C gamma type-like [K19663; EC 2.7.11.13]
pnocb (109508132): prepronociceptin [K25696]
109509258: proenkephalin-A-like [K25696]
109513929: prepronociceptin-like [K25696]
